GDP-alpha-D-mannose biosynthesis in Acinetobacter apis

Class: Nucleotide-sugar biosynthesis. Proteins placed by automatic annotation (unreviewed entries).

Sub-pathway: GDP-alpha-D-mannose from alpha-D-mannose 1-phosphate (GTP route)
Step 1 of 1: mannose-1-phosphate guanylyltransferase (EC 2.7.7.13). Genes: SAMN05444584_1936 (A0A217EHX0)
  alpha-D-mannose 1-phosphate + GTP + H(+) = GDP-alpha-D-mannose + diphosphate [RHEA:15229]
